Photosynthesis > photophosphorylation > photosystem II > assembly
Olea europaea, MapMan bin assignment (PLAZA 5.0)

Identifier: 1.1.1.3
Parent bin: Photosynthesis > photophosphorylation > photosystem II
Child terms with annotated genes: Photosynthesis > photophosphorylation > photosystem II > assembly > assembly factor (LPA1) (1); Photosynthesis > photophosphorylation > photosystem II > assembly > assembly factor (Psb29) (2); Photosynthesis > photophosphorylation > photosystem II > assembly > assembly factor (Psb32) (2); Photosynthesis > photophosphorylation > photosystem II > assembly > stabilizing factor (Psb33) (1); Photosynthesis > photophosphorylation > photosystem II > assembly > assembly factor (PAM68) (2); Photosynthesis > photophosphorylation > photosystem II > assembly > assembly factor (RBD1) (2); Photosynthesis > photophosphorylation > photosystem II > assembly > chaperone-like assembly factor (SCO2/CYO1) (2); Photosynthesis > photophosphorylation > photosystem II > assembly > assembly factor (TerC) (1); Photosynthesis > photophosphorylation > photosystem II > assembly > assembly factor (LTO1) (1); Photosynthesis > photophosphorylation > photosystem II > assembly > psbA-translation activator (HCF173) (1); Photosynthesis > photophosphorylation > photosystem II > assembly > psbJ/psbN-translation activator (LPE1) (1); Photosynthesis > photophosphorylation > photosystem II > assembly > thioredoxin (TRX-M) (4); Photosynthesis > photophosphorylation > photosystem II > assembly > LHCII-stabilizing factor  (SEP3) (3); Photosynthesis > photophosphorylation > photosystem II > assembly > membrane fusion protein (VIPP) (2); Photosynthesis > photophosphorylation > photosystem II > assembly > thylakoid biogenesis factor (CPSFL1) (2); Photosynthesis > photophosphorylation > photosystem II > assembly > protein-folding catalyst (FKBP20-2) (1); Photosynthesis > photophosphorylation > photosystem II > assembly > assembly factor (HCF106) (2); Photosynthesis > photophosphorylation > photosystem II > assembly > assembly factor (HCF136) (1); Photosynthesis > photophosphorylation > photosystem II > assembly > assembly factor (HCF243) (2); Photosynthesis > photophosphorylation > photosystem II > assembly > HCF244-OHP assembly factor complex (2); Photosynthesis > photophosphorylation > photosystem II > assembly > regulatory protein (Psb27) (2); Photosynthesis > photophosphorylation > photosystem II > assembly > regulatory protein (Psb28) (2)

Photosynthesis > photophosphorylation > photosystem II > assembly > assembly factor (LPA1) (1):
Oeu011443.1

Photosynthesis > photophosphorylation > photosystem II > assembly > assembly factor (Psb29) (2):
- Oeu029438.1
- Oeu037167.1

Photosynthesis > photophosphorylation > photosystem II > assembly > assembly factor (Psb32) (2):
Oeu032896.2, Oeu043843.1

Photosynthesis > photophosphorylation > photosystem II > assembly > stabilizing factor (Psb33) (1):
Oeu023205.1

Photosynthesis > photophosphorylation > photosystem II > assembly > assembly factor (PAM68) (2):
Oeu007806.1, Oeu061665.1

Photosynthesis > photophosphorylation > photosystem II > assembly > assembly factor (RBD1) (2):
- Oeu012478.1
- Oeu027050.1

Photosynthesis > photophosphorylation > photosystem II > assembly > chaperone-like assembly factor (SCO2/CYO1) (2):
- Oeu007283.1
- Oeu013707.1

Photosynthesis > photophosphorylation > photosystem II > assembly > assembly factor (TerC) (1):
- Oeu029112.2

Photosynthesis > photophosphorylation > photosystem II > assembly > assembly factor (LTO1) (1):
Oeu012550.1

Photosynthesis > photophosphorylation > photosystem II > assembly > psbA-translation activator (HCF173) (1):
- Oeu007970.1

Photosynthesis > photophosphorylation > photosystem II > assembly > psbJ/psbN-translation activator (LPE1) (1):
Oeu023834.1

Photosynthesis > photophosphorylation > photosystem II > assembly > thioredoxin (TRX-M) (4):
Oeu013717.2, Oeu060548.2, Oeu005416.1, Oeu011683.1

Photosynthesis > photophosphorylation > photosystem II > assembly > LHCII-stabilizing factor  (SEP3) (3):
- Oeu026431.1
- Oeu040672.1
- Oeu040673.1

Photosynthesis > photophosphorylation > photosystem II > assembly > membrane fusion protein (VIPP) (2):
Oeu010166.1, Oeu064494.2

Photosynthesis > photophosphorylation > photosystem II > assembly > thylakoid biogenesis factor (CPSFL1) (2):
- Oeu024705.1
- Oeu016421.1

Photosynthesis > photophosphorylation > photosystem II > assembly > protein-folding catalyst (FKBP20-2) (1):
- Oeu024171.1

Photosynthesis > photophosphorylation > photosystem II > assembly > assembly factor (HCF106) (2):
Oeu004115.1, Oeu022600.1

Photosynthesis > photophosphorylation > photosystem II > assembly > assembly factor (HCF136) (1):
- Oeu026903.3

Photosynthesis > photophosphorylation > photosystem II > assembly > assembly factor (HCF243) (2):
Oeu025351.1 Oeu019296.1

Photosynthesis > photophosphorylation > photosystem II > assembly > HCF244-OHP assembly factor complex (2):
- Oeu023072.1
- Oeu051280.1

Photosynthesis > photophosphorylation > photosystem II > assembly > regulatory protein (Psb27) (2):
- Oeu029929.1
- Oeu040003.1

Photosynthesis > photophosphorylation > photosystem II > assembly > regulatory protein (Psb28) (2):
Oeu015437.1, Oeu052083.1
